One subsystem of EMBL GEMs Kitasatospora setae KM 6054, a genome-scale metabolic model of Kitasatospora setae KM 6054: 7 reactions and 7 genes.
The model file names no subsystems; reactions are grouped by the subsystem or pathway that their identifiers have in BiGG, VMH, KEGG or MetaCyc, so a group may be only a fragment of its pathway.

- Acetyl-CoA + Glyoxylate + H2O -> CoA + H+ + L-Malate in the cytosol. Malate synthase (EC 2.3.3.9), encoded by WP_014139383.1.
- L-Malate + NAD+ -> CO2 + NADH + Pyruvate in the cytosol. Malic enzyme (NAD) (EC 1.1.1.39), encoded by WP_014138034.1.
- L-Malate + NADP+ -> CO2 + NADPH + Pyruvate in the cytosol. Malic enzyme (NADP) (EC 1.1.1.40), encoded by WP_014136005.1 or WP_014138034.1.
- H2O + Diphosphate -> H+ + 2 Phosphate in the cytosol. Inorganic diphosphatase (EC 3.6.1.1), encoded by WP_014136504.1 or WP_014137460.1.
- H2O + Inorganic triphosphate -> H+ + Phosphate + Diphosphate in the cytosol. Inorganic triphosphatase (EC 3.6.1.25), encoded by WP_014136504.1.
- CO2 + H2O + Phosphoenolpyruvate -> H+ + Oxaloacetate + Phosphate in the cytosol. Phosphoenolpyruvate carboxylase (EC 4.1.1.31), encoded by WP_081539571.1.
- ATP + Oxaloacetate -> ADP + CO2 + Phosphoenolpyruvate in the cytosol. Phosphoenolpyruvate carboxykinase (EC 4.1.1.49), encoded by WP_014137842.1.

Genes: WP_014139383.1, WP_014138034.1, WP_014136005.1, WP_014136504.1, WP_014137460.1, WP_081539571.1, WP_014137842.1

Subsystem: Anaplerotic Reactions